Organism: Spirodela polyrhiza
Source: MapMan bin assignment (MapMan store resource 545)

Genes assigned to this bin (1):
- spipo1g0047700

MapMan bin: Vesicle trafficking > multi-pathway trafficking regulation > vesicle tethering > HOPS/CORVET tethering complexes > HOPS-specific component VPS41/VAM2
Identifier: 22.5.2.9.6
Parent bin: Vesicle trafficking > multi-pathway trafficking regulation > vesicle tethering > HOPS/CORVET tethering complexes
